Cell wall organisation > cutin and suberin > export
Solanum lycopersicum, MapMan bin assignment (MapMan store resource 539)

Identifier: 21.9.4
Parent bin: Cell wall organisation > cutin and suberin
Child terms with annotated genes: Cell wall organisation > cutin and suberin > export > suberin/cutin lipid exporter (DSO) (2); Cell wall organisation > cutin and suberin > export > wax lipid exporter (CER5) (2); Cell wall organisation > cutin and suberin > export > cuticular lipid exporter (PEC1) (2); Cell wall organisation > cutin and suberin > export > cuticular lipid transfer accessory factor (LTPG) (1)

Cell wall organisation > cutin and suberin > export > suberin/cutin lipid exporter (DSO) (2):
- ABCG5 (ABC transporter G family member 5)
- ABCG15 (ABC transporter G family member 15)

Cell wall organisation > cutin and suberin > export > wax lipid exporter (CER5) (2):
- ABCG26 (ABC transporter G family member 26)
- ABCG27 (ABC transporter G family member 27)

Cell wall organisation > cutin and suberin > export > cuticular lipid exporter (PEC1) (2):
ABCG36, ABCG42

Cell wall organisation > cutin and suberin > export > cuticular lipid transfer accessory factor (LTPG) (1):
Solyc05g015490
